Dioxin degradation - Lysobacter gummosus
KEGG pathway lgu00621
Organism: Lysobacter gummosus (Prokaryotes > Bacteria > other Gammaproteobacteria > Lysobacter)
Genes are placed on KEGG's reference pathway by orthology. The organism may not use every step.
Class: Metabolism > Xenobiotics biodegradation and metabolism

Reactions
* 2-Hydroxy-2,4-pentadienoate => 4-Hydroxy-2-oxopentanoate. 2-Hydroxy-2,4-pentadienoate + H2O <=> 4-Hydroxy-2-oxopentanoate (R02601, EC 4.2.1.80). Catalysed by 2-keto-4-pentenoate hydratase: LG3211_4620.
* 2-Hydroxymuconate <=> gamma-Oxalocrotonate (R03966, EC 5.3.2.6). Catalysed by 4-oxalocrotonate tautomerase: LG3211_4998.
